Pathway: Vitamin B6 metabolism - Saccharopolyspora erythraea
KEGG pathway sen00750
Organism: Saccharopolyspora erythraea (Prokaryotes > Bacteria > Actinomycetota > Saccharopolyspora)
Genes are placed on KEGG's reference pathway by orthology. The organism may not use every step.
Class: Metabolism > Metabolism of cofactors and vitamins

[Reactions]
  2-Oxo-3-hydroxy-4-phosphobutanoate <=> O-Phospho-4-hydroxy-L-threonine. O-Phospho-4-hydroxy-L-threonine + 2-Oxoglutarate <=> 2-Oxo-3-hydroxy-4-phosphobutanoate + L-Glutamate (R05085, EC 2.6.1.52). Catalysed by phosphoserine aminotransferase: serC (SACE_0630).
  Pyridoxine phosphate => Pyridoxal phosphate. Pyridoxine phosphate + Oxygen <=> Hydrogen peroxide + Pyridoxal phosphate (R00278, EC 1.4.3.5). Catalysed by pyridoxamine 5'-phosphate oxidase: pdxH (SACE_0641).
  D-Ribose 5-phosphate + D-Glyceraldehyde 3-phosphate + L-Glutamine => Pyridoxal phosphate. D-Ribose 5-phosphate + D-Glyceraldehyde 3-phosphate + L-Glutamine <=> Pyridoxal phosphate + L-Glutamate + 3 H2O + Orthophosphate (R10089, EC 4.3.3.6). Catalysed by pyridoxal 5'-phosphate synthase pdxS subunit: pdx1 (SACE_2009); pyridoxal 5'-phosphate synthase pdxT subunit: SACE_2017.
  O-Phospho-4-hydroxy-L-threonine => 4-Hydroxy-L-threonine. O-Phospho-4-hydroxy-L-threonine + H2O <=> 4-Hydroxy-L-threonine + Orthophosphate (R05086, EC 4.2.3.1). Catalysed by threonine synthase: SACE_1007, thrC-like (SACE_1437), thrC (SACE_6297).
  Pyridoxine <=> Pyridoxal. Pyridoxine + NADP+ <=> Pyridoxal + NADPH + H+ (R01708, EC 1.1.1.65). Catalysed by pyridoxine 4-dehydrogenase: SACE_5651, SACE_2218.
  Pyridoxine <=> Pyridoxal. Pyridoxine + Oxygen <=> Pyridoxal + Hydrogen peroxide (R01711, EC 1.4.3.5). Catalysed by pyridoxamine 5'-phosphate oxidase: pdxH.
  Pyridoxamine phosphate => Pyridoxal phosphate. Pyridoxamine phosphate + H2O + Oxygen <=> Pyridoxal phosphate + Ammonia + Hydrogen peroxide (R00277, EC 1.4.3.5). Catalysed by pyridoxamine 5'-phosphate oxidase: pdxH.
  Pyridoxamine <=> Pyridoxal. Pyridoxamine + H2O + Oxygen <=> Pyridoxal + Ammonia + Hydrogen peroxide (R01710, EC 1.4.3.5). Catalysed by pyridoxamine 5'-phosphate oxidase: pdxH.

[Modules complete in this genome]
  Pyridoxal phosphate biosynthesis, R5P + glyceraldehyde-3P + glutamine => pyridoxal-P (M00916)
